Lipoprotein biosynthesis (signal peptide cleavage) in Salipiger bermudensis HTCC2601

Class: Protein modification. Proteins placed by automatic annotation (unreviewed entries).

Other members. Genes: lspA (R2601_08586, Q0FHL1), lspA (R2601_07183, Q0FU58)
